(R)-pantothenate biosynthesis in Burkholderia pseudomallei 1026b

Class: Cofactor biosynthesis. Proteins placed by automatic annotation (unreviewed entries).

Sub-pathway: (R)-pantoate from 3-methyl-2-oxobutanoate
Step 1 of 2: 3-methyl-2-oxobutanoate hydroxymethyltransferase (EC 2.1.2.11). Genes: panB (BP1026B_I0487, A0A0H3HF79)
  (6R)-5,10-methylene-5,6,7,8-tetrahydrofolate + 3-methyl-2-oxobutanoate + H2O = 2-dehydropantoate + (6S)-5,6,7,8-tetrahydrofolate [RHEA:11824]
Step 2 of 2: 2-dehydropantoate 2-reductase (EC 1.1.1.169). Genes: BP1026B_I1329 (A0A0H3HHV7), BP1026B_I2661 (A0A0H3HMR6), BP1026B_I2706 (A0A0H3HMW1)
  (R)-pantoate + NADP(+) = 2-dehydropantoate + NADPH + H(+) [RHEA:16233]

Sub-pathway: beta-alanine from L-aspartate
Step 1 of 1: aspartate 1-decarboxylase (EC 4.1.1.11). Genes: panD (BP1026B_I2548, A0A0H3HLC7)
  L-aspartate + H(+) = beta-alanine + CO2 [RHEA:19497]

Sub-pathway: (R)-pantothenate from (R)-pantoate and beta-alanine
Step 1 of 1: pantoate--beta-alanine ligase (AMP-forming) (EC 6.3.2.1). Genes: panC (BP1026B_I2547, A0A0H3HS92)
  (R)-pantoate + beta-alanine + ATP = (R)-pantothenate + AMP + diphosphate + H(+) [RHEA:10912]
